Predicted complex CCL18-SHQ1
Organism: Homo sapiens
Complex Portal accession: CPX-15241

Components:
- CCL18 (C-C motif chemokine 18, UniProt P55774)
- SHQ1 (Protein SHQ1 homolog, UniProt Q6PI26)

hu.MAP: huMAP3_04838.1
Evidence: machine learning method evidence used in automatic assertion (ECO:0008004)